Organism: Lysobacter capsici AZ78. Proteins placed by automatic annotation (unreviewed entries).

Sub-pathway: L-cysteine from L-serine
Step 1 of 2. Genes: AZ78_0725 (A0A108U5Z4)
  succinyl-CoA + L-serine = O-succinyl-L-serine + CoA [RHEA:52820]
Step 2 of 2: cysteine synthase (EC 2.5.1.47). Genes: AZ78_0440 (A0A108U5F5), AZ78_1714 (A0A108U7U8), AZ78_1989 (A0A108U8C7)
  O-acetyl-L-serine + hydrogen sulfide = L-cysteine + acetate [RHEA:14829]

Pathway: L-cysteine biosynthesis (amino-acid biosynthesis) in Lysobacter capsici AZ78.
